Glycogen biosynthesis in Novosphingobium taihuense

Class: Glycan biosynthesis. Proteins placed by automatic annotation (unreviewed entries).

Member: glucose-1-phosphate adenylyltransferase (EC 2.7.7.27). Genes: glgC (GGR37_001797, A0A7W7AAX8)
  alpha-D-glucose 1-phosphate + ATP + H(+) = ADP-alpha-D-glucose + diphosphate [RHEA:12120]
Member: starch synthase (EC 2.4.1.21). Genes: glgA (GGR37_001796, A0A7W7AAY4)
  [(1->4)-alpha-D-glucosyl](n) + ADP-alpha-D-glucose = [(1->4)-alpha-D-glucosyl](n+1) + ADP + H(+) [RHEA:18189]
Other members. Genes: glgB (GGR37_001798, A0A7W7AAN3)
